Organism: Homo sapiens

Components:
- DDX39A (ATP-dependent RNA helicase DDX39A, UniProt O00148)
- SAP18 (Histone deacetylase complex subunit SAP18, UniProt O00422)
- CASC3 (Protein CASC3, UniProt O15234)
- KIF1C (Kinesin-like protein KIF1C, UniProt O43896)
- ZC3H11A (Zinc finger CCCH domain-containing protein 11A, UniProt O75152)
- NKTR (NK-tumor recognition protein, UniProt P30414)
- EIF4A3 (Eukaryotic initiation factor 4A-III, UniProt P38919)
- FXR1 (RNA-binding protein FXR1, UniProt P51114)
- MAGOH (Protein mago nashi homolog, UniProt P61326)
- SARNP (SAP domain-containing ribonucleoprotein, UniProt P82979)
- PPIG (Peptidyl-prolyl cis-trans isomerase G, UniProt Q13427)
- THOC5 (THO complex subunit 5, UniProt Q13769)
- DDX39B (Spliceosome RNA helicase DDX39B, UniProt Q13838)
- RSPO1 (R-spondin-1, UniProt Q2MKA7)
- NCBP3 (Nuclear cap-binding protein subunit 3, UniProt Q53F19)
- THOC7 (THO complex subunit 7, UniProt Q6I9Y2)
- SDE2 (Splicing regulator SDE2, UniProt Q6IQ49)
- ALKBH5 (RNA demethylase ALKBH5, UniProt Q6P6C2)
- ZC3H14 (Zinc finger CCCH domain-containing protein 14, UniProt Q6PJT7)
- CCDC9B (Coiled-coil domain-containing protein 9B, UniProt Q6ZUT6)
- PABPN1 (Polyadenylate-binding protein 2, UniProt Q86U42)
- ALYREF (THO complex subunit 4, UniProt Q86V81)
- THOC6 (THO complex subunit 6, UniProt Q86W42)
- GPALPP1 (GPALPP motifs-containing protein 1, UniProt Q8IXQ4)
- C19orf47 (Uncharacterized protein C19orf47, UniProt Q8N9M1)
- THOC2 (THO complex subunit 2, UniProt Q8NI27)
- MAGOHB (Protein mago nashi homolog 2, UniProt Q96A72)
- THOC1 (THO complex subunit 1, UniProt Q96FV9)
- THOC3 (THO complex subunit 3, UniProt Q96J01)
- FYTTD1 (UAP56-interacting factor, UniProt Q96QD9)
- PYM1 (Partner of Y14 and mago, UniProt Q9BRP8)
- POLDIP3 (Polymerase delta-interacting protein 3, UniProt Q9BY77)
- PNN (Pinin, UniProt Q9H307)
- GPATCH8 (G patch domain-containing protein 8, UniProt Q9UKJ3)
- CCDC9 (Coiled-coil domain-containing protein 9, UniProt Q9Y3X0)
- CHTOP (Chromatin target of PRMT1 protein, UniProt Q9Y3Y2)
- RBM8A (RNA-binding protein 8A, UniProt Q9Y5S9)

hu.MAP: huMAP3_10789.1
Evidence: machine learning method evidence used in automatic assertion (ECO:0008004)

Complex: Predicted complex ALKBH5-ALYREF-C19orf47-CASC3 and others
Complex Portal accession: CPX-23691